FMN biosynthesis in Archaeoglobus sulfaticallidus PM70-1

Class: Cofactor biosynthesis. Proteins placed by automatic annotation (unreviewed entries).

Sub-pathway: FMN from riboflavin (CTP route)
Step 1 of 1: CTP-dependent riboflavin kinase (EC 2.7.1.161). Genes: ribK (Asulf_02078, N0BGD0)
  riboflavin + CTP = CDP + FMN + H(+) [RHEA:25021]
